Streptomycin biosynthesis - Paramicrobacterium chengjingii
KEGG pathway mchn00521
Organism: Paramicrobacterium chengjingii (Prokaryotes > Bacteria > Actinomycetota > Paramicrobacterium)
Derived from the reference map by orthology, which does not show that the pathway is active here.
Class: Metabolism > Biosynthesis of other secondary metabolites

Streptomycin is an aminocyclitol-aminoglycoside antibiotic produced by Streptomyces griseus. Streptomycin consists of aminocyclitol (streptidine), 6-deoxyhexose (streptose), and N-methyl-L-glucosamine moieties, which are formed by independent biosynthetic pathways. All of the moieties are derived from D-glucose. The streptidine moiety is synthesized via myo-inositol, which is then oxidized at C-1 and transaminated to give scyllo-inosamine. After phosphorylation, the compound is transamidinated by arginine. The same procedure is repeated at the C-3 position. The streptose moiety is made from D-glucose via a dTDP-glucose pathway. The exact biosynthetic route for the N-methyl-L-glucosamine moiety is unknown, though the biosynthetic gene cluster have been proposed.

dTDP-L-Rha biosynthesis, Glc-1P => dTDP-L-Rha (module M00793, complete in this genome)
1. D-Glucose 1-phosphate => dTDP-glucose. dTTP + D-Glucose 1-phosphate <=> Diphosphate + dTDP-glucose (R02328, EC 2.7.7.24). Catalysed by glucose-1-phosphate thymidylyltransferase: rfbA (HCR76_04915), rfbA (HCR76_11640).
2. dTDP-glucose => dTDP-4-oxo-6-deoxy-D-glucose. dTDP-glucose <=> dTDP-4-oxo-6-deoxy-D-glucose + H2O (R06513, EC 4.2.1.46). Catalysed by dTDP-glucose 4,6-dehydratase: rfbB (HCR76_11655).
3. dTDP-4-oxo-6-deoxy-D-glucose <=> dTDP-4-dehydro-beta-L-rhamnose (R06514, EC 5.1.3.13). Catalysed by dTDP-4-dehydrorhamnose 3,5-epimerase: HCR76_11645.
4. dTDP-4-dehydro-beta-L-rhamnose => dTDP-L-rhamnose. dTDP-L-rhamnose + NADP+ <=> dTDP-4-dehydro-beta-L-rhamnose + NADPH + H+ (R02777, EC 1.1.1.133). Catalysed by dTDP-4-dehydrorhamnose reductase: rfbD (HCR76_11650).

Further reactions
  D-Glucose 1-phosphate <=> D-Glucose 6-phosphate (R08639, EC 5.4.2.2). Catalysed by phosphoglucomutase: HCR76_02345.
  1D-myo-Inositol 3-phosphate => myo-Inositol. 1D-myo-Inositol 3-phosphate + H2O <=> myo-Inositol + Orthophosphate (R01187, EC 3.1.3.25). Catalysed by myo-inositol-1(or 4)-monophosphatase: HCR76_17240, HCR76_17250, HCR76_15295.
  myo-Inositol => 2,4,6/3,5-Pentahydroxycyclohexanone. myo-Inositol + NAD+ <=> 2,4,6/3,5-Pentahydroxycyclohexanone + NADH + H+ (R01183, EC 1.1.1.18). Catalysed by myo-inositol 2-dehydrogenase / D-chiro-inositol 1-dehydrogenase: HCR76_17285.
  D-Glucose => D-Glucose 6-phosphate. ATP + D-Glucose <=> ADP + D-Glucose 6-phosphate (R00299, EC 2.7.1.2). Catalysed by glucokinase: HCR76_04165, HCR76_07465.

Modules complete in this genome
  dTDP-L-Rha biosynthesis, Glc-1P => dTDP-L-Rha (M00793)
